One subsystem of EMBL GEMs Halobacillus hunanensis Marseille P3457, a genome-scale metabolic model of Halobacillus hunanensis Marseille P3457: 50 reactions and 28 genes.
The model file names no subsystems; reactions are grouped by the subsystem or pathway that their identifiers have in BiGG, VMH, KEGG or MetaCyc, so a group may be only a fragment of its pathway.

- Butanoyl-CoA + FAD <-> Crotonoyl-CoA + FADH2 in the cytosol. Acyl-CoA dehydrogenase (butanoyl-CoA) (EC 1.3.99.3), encoded by WP_079527607.1 or WP_079527665.1.
- (S)-3-Hydroxybutanoyl-CoA <-> Crotonoyl-CoA + H2O in the cytosol. 3-hydroxyacyl-CoA dehydratase (3-hydroxybutanoyl-CoA) (EC 4.2.1.55), encoded by WP_079525760.1 or WP_079525784.1 or WP_079526445.1 or WP_079527603.1 or WP_079528084.1.
- FAD + Hexanoyl-CoA (n-C6:0CoA) <-> FADH2 + Trans-Hex-2-enoyl-CoA in the cytosol. Acyl-CoA dehydrogenase (hexanoyl-CoA) (EC 1.3.99.3), encoded by WP_079527607.1 or WP_079527665.1.
- (S)-3-Hydroxyhexanoyl-CoA <-> H2O + Trans-Hex-2-enoyl-CoA in the cytosol. 3-hydroxyacyl-CoA dehydratase (3-hydroxyhexanoyl-CoA) (EC 4.2.1.74), encoded by WP_079525784.1 or WP_079526445.1 or WP_079527603.1 or WP_079528084.1 or WP_079530023.1 or WP_079530466.1.
- FAD + Octanoyl-CoA (n-C8:0CoA) <-> FADH2 + Trans-Oct-2-enoyl-CoA in the cytosol. Acyl-CoA dehydrogenase (octanoyl-CoA) (EC 1.3.99.3), encoded by WP_079527607.1 or WP_079527665.1.
- (S)-3-Hydroxyoctanoyl-CoA <-> H2O + Trans-Oct-2-enoyl-CoA in the cytosol. 3-hydroxyacyl-CoA dehydratase (3-hydroxyoctanoyl-CoA) (EC 4.2.1.74), encoded by WP_079525784.1 or WP_079526445.1 or WP_079527603.1 or WP_079528084.1 or WP_079530023.1 or WP_079530466.1.
- Dodecanoyl-CoA (n-C12:0CoA) + FAD -> Trans-Dodec-2-enoyl-CoA + FADH2 in the cytosol. Acyl-CoA dehydrogenase (dodecanoyl-CoA) (EC 1.3.99.3), encoded by WP_079527607.1 or WP_079527665.1.
- (S)-3-Hydroxydodecanoyl-CoA <-> Trans-Dodec-2-enoyl-CoA + H2O in the cytosol. 3-hydroxyacyl-CoA dehydratase (3-hydroxydodecanoyl-CoA) (EC 4.2.1.74), encoded by WP_079525784.1 or WP_079526445.1 or WP_079527603.1 or WP_079528084.1.
- FAD + Tetradecanoyl-CoA (n-C14:0CoA) <-> FADH2 + Trans-Tetradec-2-enoyl-CoA in the cytosol. Acyl-CoA dehydrogenase (tetradecanoyl-CoA) (EC 1.3.99.3), encoded by WP_079527607.1 or WP_079527665.1.
- Tetradecenoyl-CoA (n-C14:1CoA) <-> Trans-Tetradec-2-enoyl-CoA in the cytosol. 3-cis-2-trans-enoyl-CoA isomerase (EC 5.3.3.8), encoded by WP_079525784.1 or WP_079526445.1 or WP_079527603.1 or WP_079529542.1.
- (S)-3-Hydroxytetradecanoyl-CoA <-> H2O + Trans-Tetradec-2-enoyl-CoA in the cytosol. 3-hydroxyacyl-CoA dehydratase (3-hydroxytetradecanoyl-CoA) (EC 4.2.1.74), encoded by WP_079525784.1 or WP_079526445.1 or WP_079527603.1 or WP_079528084.1 or WP_079530023.1 or WP_079530466.1.
- FAD + Stearoyl-CoA (n-C18:0CoA) <-> FADH2 + Trans-Octadec-2-enoyl-CoA in the cytosol. Acyl-CoA dehydrogenase (octadecanoyl-CoA), encoded by WP_079527607.1 or WP_079527665.1.
- Octadecenoyl-CoA (n-C18:1CoA) <-> Trans-Octadec-2-enoyl-CoA in the cytosol. 3-cis-2-trans-enoyl-CoA isomerase (EC 5.3.3.8), encoded by WP_079525784.1 or WP_079526445.1 or WP_079527603.1 or WP_079529542.1.
- (S)-3-Hydroxyoctadecanoyl-CoA <-> H2O + Trans-Octadec-2-enoyl-CoA in the cytosol. 3-hydroxyacyl-CoA dehydratase (3-hydroxyoctadecanoyl-CoA) (EC 4.2.1.134), encoded by WP_079525784.1 or WP_079526445.1 or WP_079527603.1.
- Hexadecenoyl-CoA (n-C16:1CoA) <-> Trans-Hexadec-2-enoyl-CoA in the cytosol. 3-cis-2-trans-enoyl-CoA isomerase (EC 5.3.3.8), encoded by WP_079525784.1 or WP_079526445.1 or WP_079527603.1 or WP_079529542.1.
- FAD + Palmitoyl-CoA (n-C16:0CoA) <-> FADH2 + Trans-Hexadec-2-enoyl-CoA in the cytosol. Acyl-CoA dehydrogenase (hexadecanoyl-CoA) (EC 1.3.99.3), encoded by WP_079527607.1 or WP_079527665.1.
- (S)-3-Hydroxyhexadecanoyl-CoA <-> H2O + Trans-Hexadec-2-enoyl-CoA in the cytosol. 3-hydroxyacyl-CoA dehydratase (3-hydroxyhexadecanoyl-CoA) (EC 4.2.1.74), encoded by WP_079525784.1 or WP_079526445.1 or WP_079527603.1 or WP_079528084.1 or WP_079530023.1 or WP_079530466.1.
- 2 Acetyl-CoA <-> Acetoacetyl-CoA + CoA in the cytosol. Acetyl-CoA C-acetyltransferase (EC 2.3.1.9), encoded by WP_079525786.1 or WP_079526634.1 or WP_079527605.1 or WP_079528330.1 or WP_079528888.1 or WP_079528941.1 or WP_079529451.1.
- Acetoacetyl-CoA + H+ + NADH <-> (S)-3-Hydroxybutanoyl-CoA + NAD+ in the cytosol. 3-hydroxyacyl-CoA dehydrogenase (acetoacetyl-CoA) (EC 1.1.1.35), encoded by WP_079527615.1.
- (S)-3-Hydroxybutanoyl-CoA + NAD+ -> Acetoacetyl-CoA + H+ + NADH in the cytosol. 3-hydroxyacyl-CoA dehydrogenase (acetoacetyl-CoA) (EC 1.1.1.35), encoded by WP_079529542.1.
- Acetoacetyl-CoA + CoA -> 2 Acetyl-CoA in the cytosol. 3-ketoacyl-CoA thiolase (EC 2.3.1.9), encoded by WP_079528888.1.
- Acetyl-CoA + Butanoyl-CoA <-> 3-Oxohexanoyl-CoA + CoA in the cytosol. Acetyl-CoA C-acyltransferase (butanoyl-CoA) (r) (EC 2.3.1.9), encoded by WP_079526973.1 or WP_079527605.1 or WP_079528888.1 or WP_079528941.1 or WP_079529451.1.
- 3-Oxohexanoyl-CoA + H+ + NADH <-> (S)-3-Hydroxyhexanoyl-CoA + NAD+ in the cytosol. 3-hydroxyacyl-CoA dehydrogenase (3-oxohexanoyl-CoA) (EC 1.1.1.35), encoded by WP_079526975.1 or WP_079527615.1.
- (S)-3-Hydroxyhexanoyl-CoA + NAD+ -> 3-Oxohexanoyl-CoA + H+ + NADH in the cytosol. 3-hydroxyacyl-CoA dehydrogenase (3-oxohexanoyl-CoA) (EC 1.1.1.35), encoded by WP_079529542.1.
- Acetyl-CoA + Hexanoyl-CoA (n-C6:0CoA) <-> 3-Oxooctanoyl-CoA + CoA in the cytosol. Acetyl-CoA C-acyltransferase (hexanoyl-CoA) (r) (EC 2.3.1.9), encoded by WP_079526973.1 or WP_079527605.1 or WP_079528888.1 or WP_079528941.1.
- 3-Oxooctanoyl-CoA + H+ + NADH <-> (S)-3-Hydroxyoctanoyl-CoA + NAD+ in the cytosol. 3-hydroxyacyl-CoA dehydrogenase (3-oxooctanoyl-CoA) (EC 1.1.1.35), encoded by WP_079526975.1 or WP_079527615.1.
- (S)-3-Hydroxyoctanoyl-CoA + NAD+ -> 3-Oxooctanoyl-CoA + H+ + NADH in the cytosol. 3-hydroxyacyl-CoA dehydrogenase (3-oxooctanoyl-CoA) (EC 1.1.1.35), encoded by WP_079529542.1.
- Acetyl-CoA + Octanoyl-CoA (n-C8:0CoA) <-> 3-Oxodecanoyl-CoA + CoA in the cytosol. Acetyl-CoA C-acyltransferase (octanoyl-CoA) (r) (EC 2.3.1.9), encoded by WP_079526973.1 or WP_079527605.1 or WP_079528888.1 or WP_079528941.1.
- 3-Oxodecanoyl-CoA + H+ + NADH <-> (S)-3-Hydroxydecanoyl-CoA + NAD+ in the cytosol. 3-hydroxyacyl-CoA dehydrogenase (3-oxodecanoyl-CoA) (EC 1.1.1.35), encoded by WP_079526975.1 or WP_079527615.1.
- (S)-3-Hydroxydecanoyl-CoA <-> Trans-Dec-2-enoyl-CoA + H2O in the cytosol. 3-hydroxyacyl-CoA dehydratase (3-hydroxydecanoyl-CoA) (EC 4.2.1.74), encoded by WP_079525784.1 or WP_079526445.1 or WP_079527603.1 or WP_079528084.1 or WP_079530023.1 or WP_079530466.1.
- Decanoyl-CoA (n-C10:0CoA) + FAD <-> Trans-Dec-2-enoyl-CoA + FADH2 in the cytosol. Acyl-CoA dehydrogenase (decanoyl-CoA) (EC 1.3.99.3), encoded by WP_079527607.1 or WP_079527665.1.
- (S)-3-Hydroxydecanoyl-CoA + NAD+ -> 3-Oxodecanoyl-CoA + H+ + NADH in the cytosol. 3-hydroxyacyl-CoA dehydrogenase (3-oxodecanoyl-CoA) (EC 1.1.1.35), encoded by WP_079529542.1.
- Acetyl-CoA + Dodecanoyl-CoA (n-C12:0CoA) <-> 3-Oxotetradecanoyl-CoA + CoA in the cytosol. Acetyl-CoA C-acyltransferase (dodecanoyl-CoA) (r) (EC 2.3.1.9), encoded by WP_079527605.1 or WP_079528888.1 or WP_079528941.1.
- 3-Oxotetradecanoyl-CoA + H+ + NADH <-> (S)-3-Hydroxytetradecanoyl-CoA + NAD+ in the cytosol. 3-hydroxyacyl-CoA dehydrogenase (3-oxotetradecanoyl-CoA) (EC 1.1.1.35), encoded by WP_079526975.1 or WP_079527615.1.
- (S)-3-Hydroxytetradecanoyl-CoA + NAD+ -> 3-Oxotetradecanoyl-CoA + H+ + NADH in the cytosol. 3-hydroxyacyl-CoA dehydrogenase (3-oxotetradecanoyl-CoA) (EC 1.1.1.35), encoded by WP_079529542.1.
- Acetyl-CoA + Tetradecanoyl-CoA (n-C14:0CoA) <-> 3-Oxohexadecanoyl-CoA + CoA in the cytosol. Acetyl-CoA C-acyltransferase (tetradecanoyl-CoA) (r) (EC 2.3.1.9), encoded by WP_079526973.1 or WP_079527605.1 or WP_079528888.1 or WP_079528941.1.
- 3-Oxohexadecanoyl-CoA + H+ + NADH <-> (S)-3-Hydroxyhexadecanoyl-CoA + NAD+ in the cytosol. 3-hydroxyacyl-CoA dehydrogenase (3-oxohexadecanoyl-CoA) (EC 1.1.1.35), encoded by WP_079526975.1 or WP_079527615.1.
- (S)-3-Hydroxyhexadecanoyl-CoA + NAD+ -> 3-Oxohexadecanoyl-CoA + H+ + NADH in the cytosol. 3-hydroxyacyl-CoA dehydrogenase (3-oxohexadecanoyl-CoA) (EC 1.1.1.35), encoded by WP_079529542.1.
- 3-Oxooctadecanoyl-CoA + CoA <-> Acetyl-CoA + Palmitoyl-CoA (n-C16:0CoA) in the cytosol. Acetyl-CoA acyltransferase (hexadecanoyl-CoA), (r), encoded by WP_079527605.1 or WP_079528888.1.
- Acetyl-CoA + ATP + Bicarbonate -> ADP + H+ + Malonyl-CoA + Phosphate in the cytosol. Acetyl-CoA carboxylase (EC 6.4.1.2), encoded by (WP_079530021.1 and WP_079530213.1) or (WP_079530107.1 and WP_079530243.1 and WP_079530244.1 and WP_079530507.1 and WP_079530508.1).
- Acyl carrier protein + Malonyl-CoA <-> CoA + Malonyl-[acyl-carrier protein] in the cytosol. Malonyl-CoA-ACP transacylase (EC 2.3.1.86), no gene assigned.
- Acetyl-ACP + H+ + Malonyl-[acyl-carrier protein] -> Acyl carrier protein + Acetoacetyl-ACP + CO2 in the cytosol. Beta-ketoacyl-ACP synthase (EC 2.3.1.86), encoded by WP_079527412.1.
- Acyl carrier protein + Acetyl-CoA <-> Acetyl-ACP + CoA in the cytosol. Acetyl-CoA ACP transacylase (EC 2.3.1.86), encoded by WP_079527412.1.
- Acetyl-CoA + H+ + Malonyl-[acyl-carrier protein] -> Acetoacetyl-ACP + CO2 + CoA in the cytosol. Beta-ketoacyl-ACP synthase (2) (EC 2.3.1.180), encoded by WP_079527412.1.
- H+ + Malonyl-[acyl-carrier protein] -> Acetyl-ACP + CO2 in the cytosol. Malonyl-ACP decarboxylase (EC 4.1.1.87), encoded by WP_079527412.1.
- 3-Oxododecanoyl-CoA + CoA -> Acetyl-CoA + Decanoyl-CoA (n-C10:0CoA) in the cytosol. Acetyl-CoA C-acyltransferase (decanoyl-CoA) (r) (EC 2.3.1.9), encoded by WP_079527605.1 or WP_079528888.1 or WP_079528941.1.
- 3-Oxododecanoyl-CoA + H+ + NADH <-> (S)-3-Hydroxydodecanoyl-CoA + NAD+ in the cytosol. 3-hydroxyacyl-CoA dehydrogenase (3-oxododecanoyl-CoA) (EC 1.1.1.35), encoded by WP_079526975.1 or WP_079527615.1.
- (S)-3-Hydroxydodecanoyl-CoA + NAD+ -> 3-Oxododecanoyl-CoA + H+ + NADH in the cytosol. 3-hydroxyacyl-CoA dehydrogenase (3-oxododecanoyl-CoA) (EC 1.1.1.35), encoded by WP_079529542.1.
- 3-Oxooctadecanoyl-CoA + H+ + NADH <-> (S)-3-Hydroxyoctadecanoyl-CoA + NAD+ in the cytosol. 3-hydroxyacyl-CoA dehydrogenase (3-oxooctadecanoyl-CoA), peroxisomal (EC 1.1.1.35), encoded by WP_079527615.1.
- (S)-3-Hydroxyoctadecanoyl-CoA + NAD+ -> 3-Oxooctadecanoyl-CoA + H+ + NADH in the cytosol. 3-hydroxyacyl-CoA dehydrogenase (3-oxooctadecanoyl-CoA) (EC 1.1.1.35), encoded by WP_079529542.1.

Genes: WP_079525786.1, WP_079526634.1, WP_079527605.1, WP_079528330.1, WP_079528888.1, WP_079528941.1, WP_079529451.1, WP_079526973.1, WP_079530021.1, WP_079530213.1, WP_079530107.1, WP_079530243.1, WP_079530244.1, WP_079530507.1, WP_079530508.1, WP_079527607.1, WP_079527665.1, WP_079527412.1, WP_079525784.1, WP_079526445.1, WP_079527603.1, WP_079529542.1, WP_079525760.1, WP_079528084.1, WP_079530023.1, WP_079530466.1, WP_079527615.1, WP_079526975.1

Subsystem: Membrane Lipid Metabolism